Pathway: HIF-1 signaling pathway - Symphalangus syndactylus (siamang)
KEGG pathway ssyn04066
Organism: Symphalangus syndactylus (siamang) (Eukaryotes > Animals > Mammals > Primates)
The steps and any description are KEGG's general ones. This genome's genes are matched to them by orthology.
Class: Environmental Information Processing > Signal transduction

Hypoxia-inducible factor 1 (HIF-1) is a transcription factor that functions as a master regulator of oxygen homeostasis. It consists of two subunits: an inducibly-expressed HIF-1alpha subunit and a constitutively-expressed HIF-1beta subunit. Under normoxia, HIF-1 alpha undergoes hydroxylation at specific prolyl residues which leads to an immediate ubiquitination and subsequent proteasomal degradation of the subunit. In contrast, under hypoxia, HIF-1 alpha subunit becomes stable and interacts with coactivators such as p300/CBP to modulate its transcriptional activity. Eventually, HIF-1 acts as a master regulator of numerous hypoxia-inducible genes under hypoxic conditions. The target genes of HIF-1 encode proteins that increase O2 delivery and mediate adaptive responses to O2 deprivation. Despite its name, HIF-1 is induced not only in response to reduced oxygen availability but also by other stimulants, such as nitric oxide, or various growth factors.

Interactions and regulation (reference wiring, genes placed by orthology)
- IL6 activates IL6R/129478500 [IL6R].
- IL6R/129478500 [IL6R] indirectly activates STAT3.
- STAT3 induces expression of HIF1A.
- IFNG activates IFNGR1/IFNGR2.
- IFNGR1/IFNGR2 indirectly activates RELA/NFKB1.
- RELA/NFKB1 induces expression of HIF1A.
- EGF/IGF1 activates INSR group (INSR, EGFR, IGF1R, ERBB2).
- INSR group indirectly activates MAP2K1/MAP2K2 and PIK3CD group (PIK3CD, PIK3CB, PIK3CA, PIK3R2, PIK3R1, PIK3R3).
- MAP2K1/MAP2K2 activates MAPK1/MAPK3.
- MAPK1/MAPK3 activates MKNK2/MKNK1.
- MAPK1/MAPK3 inhibits EIF4EBP1.
- MKNK2/MKNK1 activates EIF4E1B group (EIF4E1B, EIF4E2, EIF4E, 129491188 [EIF4E]).
- EIF4EBP1 inhibits EIF4E1B group.
- PIK3CD group activates AKT3/AKT2/AKT1.
- AKT3/AKT2/AKT1 indirectly activates MTOR.
- MTOR activates RPS6KB1/RPS6KB2.
- MTOR inhibits EIF4EBP1.
- RPS6KB1/RPS6KB2 activates 129459682 [RP-S6e]/129471672 [RP-S6e]/129490351 [RP-S6e].
- Lipopolysaccharide activates TLR4.
- TLR4 indirectly activates RELA/NFKB1.
- The complex of VHL + RBX1 + ELOB/129478599 [ELOB]/129486990 [ELOB] + ELOC group (ELOC, 129465063 [ELOC], 129481785 [ELOC], 129484584 [ELOC], 134734606 [ELOC]) inhibits HIF1A by ubiquitination.
- Nitric oxide inhibits EGLN1/EGLN2/EGLN3.
- EGLN1/EGLN2/EGLN3 activates HIF1A.
- Oxygen activates EGLN1/EGLN2/EGLN3.
- Fe2+ activates EGLN1/EGLN2/EGLN3.
- The complex of ARNT + CREBBP/EP300 + HIF1A induces expression of LTBR, EPO, TF, TFRC, VEGFA, FLT1, EGF, SERPINE1, ANGPT1/ANGPT2/ANGPT4, TEK, EDN1, NOS2, NOS3, HMOX1, NPPA, SLC2A1, PDK1, HK2 group (HK2, HKDC1, HK1, HK3, 129475469 [HK]), PFKL/PFKM/PFKP, GAPDH group (GAPDH, 129488774 [GAPDH], 129488790 [GAPDH], 129491599 [GAPDH], 134732968 [GAPDH]), ALDOC/ALDOB/ALDOA, PGK2/PGK1, PFKFB3, LDHAL6B group (LDHAL6B, LDHB, LDHAL6A, LDHA, LDHC, 129475739 [LDH], 129490385 [LDH]), BCL2, CDKN1A/CDKN1B and ENO3 group (ENO3, ENO1, ENO2, 129479689 [ENO1_2_3]).
- Ascorbate activates EGLN1/EGLN2/EGLN3.
- 2-Oxoglutarate activates EGLN1/EGLN2/EGLN3.
- CYBB activates Superoxide.
- Superoxide activates PLCG1/PLCG2.
- PLCG1/PLCG2 activates Diacylglycerol and D-myo-Inositol 1,4,5-trisphosphate.
- Diacylglycerol activates PRKCA/PRKCB/PRKCG.
- PRKCA/PRKCB/PRKCG activates MTOR.
- PRKCA/PRKCB/PRKCG inhibits EGLN1/EGLN2/EGLN3.
- Calcium cation activates CAMK2D group (CAMK2D, CAMK2G, CAMK2A, CAMK2B).
- CAMK2D group activates CREBBP/EP300.
- PDK1 inhibits PDHA1/PDHA2/PDHB by phosphorylation.

Genes
- 129475739: L-lactate dehydrogenase [K00016; EC 1.1.1.27]
- LDHAL6B (129482457): L-lactate dehydrogenase [K00016; EC 1.1.1.27]
- LDHB (129483266): L-lactate dehydrogenase [K00016; EC 1.1.1.27]
- LDHAL6A (129484347): L-lactate dehydrogenase [K00016; EC 1.1.1.27]
- LDHA (129484348): L-lactate dehydrogenase [K00016; EC 1.1.1.27]
- LDHC (129484349): L-lactate dehydrogenase [K00016; EC 1.1.1.27]
- 129490385: L-lactate dehydrogenase [K00016; EC 1.1.1.27]
- GAPDH (129483483): (RefSeq) glyceraldehyde-3-phosphate dehydrogenase isoform X1 [K00134; EC 1.2.1.12]
- 129488774: glyceraldehyde-3-phosphate dehydrogenase-like [K00134; EC 1.2.1.12]
- 129488790: glyceraldehyde-3-phosphate dehydrogenase-like [K00134; EC 1.2.1.12]
- 129491599: glyceraldehyde-3-phosphate dehydrogenase-like [K00134; EC 1.2.1.12]
- 134732968: glyceraldehyde-3-phosphate dehydrogenase-like isoform X1 [K00134; EC 1.2.1.12]
- PDHA1 (129475487): pyruvate dehydrogenase E1 component subunit alpha [K00161; EC 1.2.4.1]
- PDHA2 (129491695): pyruvate dehydrogenase E1 component subunit alpha [K00161; EC 1.2.4.1]
- PDHB (129479610): pyruvate dehydrogenase E1 component subunit beta [K00162; EC 1.2.4.1]
- HMOX1 (129467245): heme oxygenase 1 [K00510; EC 1.14.14.18]
- HK2 (129461764): (RefSeq) hexokinase-2 isoform X1 [K00844; EC 2.7.1.1]
- 129475469: hexokinase-2-like isoform X1 [K00844; EC 2.7.1.1]
- HKDC1 (129480585): (RefSeq) hexokinase HKDC1 isoform X1 [K00844; EC 2.7.1.1]
- HK1 (129480586): (RefSeq) hexokinase-1 isoform X1 [K00844; EC 2.7.1.1]
- HK3 (129485964): (RefSeq) hexokinase-3 isoform X1 [K00844; EC 2.7.1.1]
- PFKL (129483073): 6-phosphofructokinase 1 [K00850; EC 2.7.1.11]
- PFKM (129491155): 6-phosphofructokinase 1 [K00850; EC 2.7.1.11]
- PFKP (129491818): 6-phosphofructokinase 1 [K00850; EC 2.7.1.11]
- PIK3CD (129472333): (RefSeq) phosphatidylinositol 4,5-bisphosphate 3-kinase catalytic subunit delta isoform isoform X3 [K00922; EC 2.7.1.153]
- PIK3CB (129491246): (RefSeq) phosphatidylinositol 4,5-bisphosphate 3-kinase catalytic subunit beta isoform isoform X1 [K00922; EC 2.7.1.153]
- PIK3CA (134733102): (RefSeq) phosphatidylinositol 4,5-bisphosphate 3-kinase catalytic subunit alpha isoform isoform X1 [K00922; EC 2.7.1.153]
- PGK2 (129473406): phosphoglycerate kinase [K00927; EC 2.7.2.3]
- PGK1 (129476487): phosphoglycerate kinase [K00927; EC 2.7.2.3]
- PFKFB3 (129491854): 6-phosphofructo-2-kinase / fructose-2,6-biphosphatase 3 [K01103; EC 2.7.1.105, 3.1.3.46]
- PLCG1 (129474522): (RefSeq) 1-phosphatidylinositol 4,5-bisphosphate phosphodiesterase gamma-1 isoform X3 [K01116; EC 3.1.4.11]
- ALDOC (129470661): (RefSeq) fructose-bisphosphate aldolase C isoform X1 [K01623; EC 4.1.2.13]
- ALDOB (129479093): (RefSeq) fructose-bisphosphate aldolase B isoform X1 [K01623; EC 4.1.2.13]
- ALDOA (129492525): (RefSeq) fructose-bisphosphate aldolase A isoform X2 [K01623; EC 4.1.2.13]
- ENO3 (129470127): enolase 1/2/3 [K01689; EC 4.2.1.11]
- ENO1 (129472626): enolase 1/2/3 [K01689; EC 4.2.1.11]
- 129479689: enolase 1/2/3 [K01689; EC 4.2.1.11]
- ENO2 (129483455): enolase 1/2/3 [K01689; EC 4.2.1.11]
- BCL2 (129492166): apoptosis regulator Bcl-2 [K02161]
- NFKB1 (129492054): nuclear factor NF-kappa-B p105 subunit [K02580]
- PIK3R2 (129460949): (RefSeq) phosphatidylinositol 3-kinase regulatory subunit beta [K02649]
- PIK3R1 (129467232): (RefSeq) phosphatidylinositol 3-kinase regulatory subunit alpha isoform X1 [K02649]
- PIK3R3 (129469116): (RefSeq) phosphatidylinositol 3-kinase regulatory subunit gamma isoform X1 [K02649]
- PRKCA (129462898): (RefSeq) protein kinase C alpha type isoform X1 [K02677; EC 2.7.11.13]
- 129459682: small subunit ribosomal protein S6e [K02991]
- 129471672: small subunit ribosomal protein S6e [K02991]
- 129490351: small subunit ribosomal protein S6e [K02991]
- LTBR (129483491): lymphotoxin beta receptor TNFR superfamily member 3 [K03159]
- EIF4E1B (129485961): translation initiation factor 4E [K03259]
- EIF4E2 (129488593): translation initiation factor 4E [K03259]
- 129491188: translation initiation factor 4E [K03259]
- EIF4E (129492088): translation initiation factor 4E [K03259]
- RBX1 (129467895): E3 ubiquitin-protein ligase RBX1 [K03868; EC 2.3.2.32]
- CUL2 (129480801): cullin 2 [K03870]
- VHL (129471655): von Hippel-Lindau disease tumor supressor [K03871]
- 129465063: elongin-C [K03872]
- 129481785: elongin-C [K03872]
- 129484584: elongin-C [K03872]
- ELOC (129486514): elongin-C [K03872]
- 134734606: elongin-C [K03872]
- ELOB (129461511): elongin-B [K03873]
- 129478599: elongin-B [K03873]
- 129486990: elongin-B [K03873]
- SERPINE1 (129489692): plasminogen activator inhibitor 1 [K03982]
- EGF (129480246): epidermal growth factor [K04357]
- EGFR (129489915): epidermal growth factor receptor [K04361; EC 2.7.10.1]
- MAP2K1 (129482364): mitogen-activated protein kinase kinase 1 [K04368; EC 2.7.12.2]
- MAP2K2 (129466637): mitogen-activated protein kinase kinase 2 [K04369; EC 2.7.12.2]
- MAPK1 (129467682): mitogen-activated protein kinase 1/3 [K04371; EC 2.7.11.24]
- MAPK3 (129492526): mitogen-activated protein kinase 1/3 [K04371; EC 2.7.11.24]
- MKNK2 (129465946): MAP kinase interacting serine/threonine kinase [K04372; EC 2.7.11.1]
- MKNK1 (129469163): MAP kinase interacting serine/threonine kinase [K04372; EC 2.7.11.1]
- AKT3 (129458783): RAC serine/threonine-protein kinase [K04456; EC 2.7.11.1]
- AKT2 (129466472): RAC serine/threonine-protein kinase [K04456; EC 2.7.11.1]
- AKT1 (129487386): RAC serine/threonine-protein kinase [K04456; EC 2.7.11.1]
- CREBBP (129462673): E1A/CREB-binding protein [K04498; EC 2.3.1.48]
- EP300 (129467881): E1A/CREB-binding protein [K04498; EC 2.3.1.48]
- CAMK2D (129480699): calcium/calmodulin-dependent protein kinase (CaM kinase) II [K04515; EC 2.7.11.17]
- CAMK2G (129481005): calcium/calmodulin-dependent protein kinase (CaM kinase) II [K04515; EC 2.7.11.17]
- CAMK2A (129486164): calcium/calmodulin-dependent protein kinase (CaM kinase) II [K04515; EC 2.7.11.17]
- CAMK2B (129489961): calcium/calmodulin-dependent protein kinase (CaM kinase) II [K04515; EC 2.7.11.17]
- INSR (129461218): insulin receptor [K04527; EC 2.7.10.1]
- IFNG (129459762): interferon gamma [K04687]
- RPS6KB1 (129469761): ribosomal protein S6 kinase beta [K04688; EC 2.7.11.1]
- RPS6KB2 (129478361): ribosomal protein S6 kinase beta [K04688; EC 2.7.11.1]
- STAT3 (129469416): signal transducer and activator of transcription 3 [K04692]
- RELA (129469920): transcription factor p65 [K04735]
- 129478500: interleukin 6 receptor [K05055]
- IL6R (134734343): interleukin 6 receptor [K05055]
- ERBB2 (129469704): receptor tyrosine-protein kinase erbB-2 [K05083; EC 2.7.10.1]
- IGF1R (129482009): insulin-like growth factor 1 receptor [K05087; EC 2.7.10.1]
- FLT1 (129463872): FMS-like tyrosine kinase 1 [K05096; EC 2.7.10.1]
- TEK (129490279): endothelial-specific receptor tyrosine kinase [K05121; EC 2.7.10.1]
- IFNGR1 (129474134): interferon gamma receptor 1 [K05132]
- IFNGR2 (129482941): interferon gamma receptor 2 [K05133]
- IL6 (129479410): interleukin 6 [K05405]
- EPO (129490549): erythropoietin [K05437]
- VEGFA (129473483): vascular endothelial growth factor A [K05448]
- IGF1 (129459357): insulin-like growth factor 1 [K05459]
- ANGPT1 (129486713): angiopoietin 1 [K05465]
- ANGPT2 (129487779): angiopoietin 2 [K05466]
- ANGPT4 (129474462): angiopoietin 4 [K05467]
- PLCG2 (129493473): (RefSeq) 1-phosphatidylinositol 4,5-bisphosphate phosphodiesterase gamma-2 isoform X1 [K05859; EC 3.1.4.11]
- TFRC (129467855): transferrin receptor [K06503]
- CDKN1B (129483341): cyclin-dependent kinase inhibitor 1B [K06624]
- CDKN1A (129473287): cyclin-dependent kinase inhibitor 1A [K06625]
- MTOR (129472588): (RefSeq) serine\/threonine-protein kinase mTOR isoform X1 [K07203; EC 2.7.11.1]
- EIF4EBP1 (129491525): eukaryotic translation initiation factor 4E binding protein 1 [K07205]
- SLC2A1 (129469152): MFS transporter, SP family, solute carrier family 2 (facilitated glucose transporter), member 1 [K07299]
- HIF1A (129487795): hypoxia-inducible factor 1 alpha [K08268]
- EPAS1 (129461932): (RefSeq) endothelial PAS domain-containing protein 1 isoform X1 [K09095]
- ARNT (134734246): aryl hydrocarbon receptor nuclear translocator [K09097]
- EGLN1 (129458558): hypoxia-inducible factor prolyl hydroxylase [K09592; EC 1.14.11.29]
- EGLN2 (129466956): hypoxia-inducible factor prolyl hydroxylase [K09592; EC 1.14.11.29]
- EGLN3 (129489233): hypoxia-inducible factor prolyl hydroxylase [K09592; EC 1.14.11.29]
- TLR4 (129478959): (RefSeq) toll-like receptor 4 isoform X1 [K10160]
- PDK1 (129488056): pyruvate dehydrogenase kinase isoform 1 [K12077; EC 2.7.11.2]
- NPPA (129471864): natriuretic peptide A [K12334]
- NOS2 (129470205): nitric-oxide synthase, inducible [K13241; EC 1.14.13.39]
- NOS3 (129485205): nitric-oxide synthase, endothelial [K13242; EC 1.14.13.39]
- TF (129491289): transferrin [K14736]
- EDN1 (129473439): endothelin-1 [K16366]
- PRKCB (129457513): classical protein kinase C beta type [K19662; EC 2.7.11.13]
- PRKCG (129460671): classical protein kinase C gamma type [K19663; EC 2.7.11.13]
- CYBB (129475489): cytochrome b-245 heavy chain isoform X1 [K21421; EC 1.-.-.-]
